Path2Models BMID000000141038: Benzoxazinoid biosynthesis
Organism: Frankia symbiont subsp. Datisca glomerata
1 reaction and 3 genes.
The model assigns no subsystems; reactions are grouped by the KEGG pathway of their KEGG reaction, so a group may be only a fragment of its pathway. Arrows are two-way because the pipeline did not curate directions.

1. (1S,2R)-1-C-(indol-3-yl)glycerol 3-phosphate D-glyceraldehyde-3-phosphate-lyase, EC 4.1.2.8, 4.2.1.20
   indole + D-glyceraldehyde 3-phosphate <=> (1S,2R)-1-C-(indol-3-yl)glycerol 3-phosphate(2-)  (intracellular)
   Genes: FsymDg_2816 or MetaCyc_GHLT_2839_MONOMER or MetaCyc_GHLT_2840_MONOMER